L-tyrosine biosynthesis in Pseudoxanthomonas suwonensis

Class: Amino-acid biosynthesis. Proteins placed by automatic annotation (unreviewed entries).

Sub-pathway: (4-hydroxyphenyl)pyruvate from prephenate (NAD(+) route)
Step 1 of 1: prephenate dehydrogenase (EC 1.3.1.12). Genes: WQ53_15185 (A0A0E3UPB1)
  prephenate + NAD(+) = 3-(4-hydroxyphenyl)pyruvate + CO2 + NADH [RHEA:13869]
